A KEGG organism pathway
Organism: Anaeromyxobacter dehalogenans 2CP-1 (Prokaryotes > Bacteria > Myxococcota > Anaeromyxobacter)
The steps and any description are KEGG's general ones. This genome's genes are matched to them by orthology.

Reaction sequence 1 (genes listed for only part of it):
1. GTP => 2,5-Diamino-6-(5-phospho-D-ribosylamino)pyrimidin-4(3H)-one. GTP + 4 H2O <=> Formate + 2,5-Diamino-6-(5-phospho-D-ribosylamino)pyrimidin-4(3H)-one + 2 Orthophosphate (R00425, EC 3.5.4.25). Catalysed by GTP cyclohydrolase II: A2cp1_0537, A2cp1_2283; 3,4-dihydroxy 2-butanone 4-phosphate synthase / GTP cyclohydrolase II: A2cp1_2924.
2. 2,5-Diamino-6-(5-phospho-D-ribosylamino)pyrimidin-4(3H)-one => 5-Amino-6-(5'-phosphoribosylamino)uracil. 2,5-Diamino-6-(5-phospho-D-ribosylamino)pyrimidin-4(3H)-one + H2O <=> 5-Amino-6-(5'-phosphoribosylamino)uracil + Ammonia (R03459, EC 3.5.4.26). Catalysed by diaminohydroxyphosphoribosylaminopyrimidine deaminase / 5-amino-6-(5-phosphoribosylamino)uracil reductase: A2cp1_2926.
3. 5-Amino-6-(5'-phosphoribosylamino)uracil => 5-Amino-6-(5'-phospho-D-ribitylamino)uracil. 5-Amino-6-(5'-phospho-D-ribitylamino)uracil + NADP+ <=> 5-Amino-6-(5'-phosphoribosylamino)uracil + NADPH + H+ (R03458, EC 1.1.1.193). Catalysed by diaminohydroxyphosphoribosylaminopyrimidine deaminase / 5-amino-6-(5-phosphoribosylamino)uracil reductase: A2cp1_2926.
4. 5-Amino-6-(5'-phospho-D-ribitylamino)uracil => 5-Amino-6-(1-D-ribitylamino)uracil. Reaction R07280. No gene is listed for this step.
5. New starting compound: D-Ribulose 5-phosphate => L-3,4-Dihydroxybutan-2-one 4-phosphate. D-Ribulose 5-phosphate <=> L-3,4-Dihydroxybutan-2-one 4-phosphate + Formate (R07281, EC 4.1.99.12). Catalysed by 3,4-dihydroxy 2-butanone 4-phosphate synthase / GTP cyclohydrolase II: A2cp1_2924.
6. 5-Amino-6-(1-D-ribitylamino)uracil + L-3,4-Dihydroxybutan-2-one 4-phosphate => 6,7-Dimethyl-8-(D-ribityl)lumazine. 5-Amino-6-(1-D-ribitylamino)uracil + L-3,4-Dihydroxybutan-2-one 4-phosphate <=> 6,7-Dimethyl-8-(D-ribityl)lumazine + 2 H2O + Orthophosphate (R04457, EC 2.5.1.78). Catalysed by 6,7-dimethyl-8-ribityllumazine synthase: A2cp1_2923.
7. 6,7-Dimethyl-8-(D-ribityl)lumazine => Riboflavin. 2 6,7-Dimethyl-8-(D-ribityl)lumazine <=> Riboflavin + 5-Amino-6-(1-D-ribitylamino)uracil (R00066, EC 2.5.1.9). Catalysed by riboflavin synthase: A2cp1_2925.
8. Riboflavin => FMN. ATP + Riboflavin <=> ADP + FMN (R00549, EC 2.7.1.26). Catalysed by riboflavin kinase / FMN adenylyltransferase: A2cp1_0655.
9. FMN => FAD. ATP + FMN <=> Diphosphate + FAD (R00161, EC 2.7.7.2). Catalysed by riboflavin kinase / FMN adenylyltransferase: A2cp1_0655.

Further reactions:
  Dimethylallyl phosphate + Reduced FMN => Prenylated FMNH2. Dimethylallyl phosphate + Reduced FMN <=> Prenylated FMNH2 + Orthophosphate (R11225, EC 2.5.1.129). Catalysed by flavin prenyltransferase: A2cp1_0402.
  Dimethylallyl diphosphate => Dimethylallyl phosphate. Dimethylallyl diphosphate + H2O <=> Dimethylallyl phosphate + Orthophosphate (R12896, EC 3.6.1.-). Catalysed by ADP-ribose diphosphatase: A2cp1_1343.

This pathway is Riboflavin metabolism - Anaeromyxobacter dehalogenans 2CP-1.
KEGG pathway acp00740
Class: Metabolism > Metabolism of cofactors and vitamins
